Ribosome - Stenotrophomonas muris
KEGG pathway smud03010
Organism: Stenotrophomonas muris (Prokaryotes > Bacteria > other Gammaproteobacteria > Stenotrophomonas)
The steps and any description are KEGG's general ones. This genome's genes are matched to them by orthology.
Only part of this genome's gene assignments is listed here.
Class: Genetic Information Processing > Translation

[Genes]
* rplK (ACUVWM_03935): large subunit ribosomal protein L11 [K02867]
* rplN (ACUVWM_04040): large subunit ribosomal protein L14 [K02874]
* rplP (ACUVWM_04025): large subunit ribosomal protein L16 [K02878]
* rplR (ACUVWM_04070): large subunit ribosomal protein L18 [K02881]
* rplW (ACUVWM_04000): large subunit ribosomal protein L23 [K02892]
* rplX (ACUVWM_04045): large subunit ribosomal protein L24 [K02895]
* rpmB (ACUVWM_20795): large subunit ribosomal protein L28 [K02902]
* rplC (ACUVWM_03990): large subunit ribosomal protein L3 [K02906]
* rpmG (ACUVWM_20790): large subunit ribosomal protein L33 [K02913]
* ykgO (ACUVWM_08765): large subunit ribosomal protein L36 [K02919]
* rplI (ACUVWM_13315): large subunit ribosomal protein L9 [K02939]
* rpsA (ACUVWM_08775): small subunit ribosomal protein S1 [K02945]
* rpsL (ACUVWM_03965): small subunit ribosomal protein S12 [K02950]
* rpsN (ACUVWM_04055): small subunit ribosomal protein S14 [K02954]
* rpsS (ACUVWM_04010): small subunit ribosomal protein S19 [K02965]
* rpsB (ACUVWM_06820): small subunit ribosomal protein S2 [K02967]
* rpsF (ACUVWM_13325): small subunit ribosomal protein S6 [K02990]
* rpsG (ACUVWM_03970): small subunit ribosomal protein S7 [K02992]
* rpsH (ACUVWM_04060): small subunit ribosomal protein S8 [K02994]
* rpsI (ACUVWM_19495): small subunit ribosomal protein S9 [K02996]
